Target: RERG
Organism: Homo sapiens
Evidence: text mining, prediction, high-throughput screens or automatic expansion of pathway diagrams; not curated as such by hand
Identifier: Q96A58
Protein name: Ras-related and estrogen-regulated growth inhibitor

Text-mined or predicted regulation:
1. TFAP2C (Transcription factor AP-2 gamma) induces transcription of RERG [GEREDB, PAZAR, DoRothEA confidence D; PMID 17875680]
2. Transcription factors without a cited paper, each regulates transcription of RERG: CTCF [ENCODE-proximal, HOCOMOCO, JASPAR, PAZAR, DoRothEA confidence C]; E2F4, FOXA1, GATA3, PRDM14, STAT1, TAL1 [PAZAR, DoRothEA confidence D]; PCGF2, ZZZ3 [ReMap, DoRothEA confidence D]; PGR [ARACNe-GTEx, ReMap, DoRothEA confidence C]; RAD21 [ENCODE-proximal]